# Methane metabolism - Erwinia pyri
KEGG pathway epi00680
Organism: Erwinia pyri (Prokaryotes > Bacteria > Enterobacteria > Erwinia)
Derived from the reference map by orthology, which does not show that the pathway is active here.
Class: Metabolism > Energy metabolism

Serine biosynthesis, glycerate-3P => serine (module M00020, complete in this genome)
(1) 3-Phospho-D-glycerate => 3-Phosphonooxypyruvate. 3-Phospho-D-glycerate + NAD+ <=> 3-Phosphonooxypyruvate + NADH + H+ (R01513, EC 1.1.1.95). Catalysed by D-3-phosphoglycerate dehydrogenase / 2-oxoglutarate reductase: serA (Q3V30_04070), Q3V30_09780, Q3V30_17525.
(2) 3-Phosphonooxypyruvate => O-Phospho-L-serine. O-Phospho-L-serine + 2-Oxoglutarate <=> 3-Phosphonooxypyruvate + L-Glutamate (R04173, EC 2.6.1.52). Catalysed by phosphoserine aminotransferase: serC (Q3V30_14050).
(3) O-Phospho-L-serine => L-Serine. O-Phospho-L-serine + H2O <=> L-Serine + Orthophosphate (R00582, EC 3.1.3.3). Catalysed by phosphoserine phosphatase: serB (Q3V30_18215).

Formaldehyde assimilation, xylulose monophosphate pathway (module M00344, partly present)
(1) Formaldehyde => Glycerone. Reaction R01440. No gene is listed for this step.
(2) Glycerone => Glycerone phosphate. Reaction R01011. No gene is listed for this step.
(3) Glycerone phosphate <=> D-Fructose 1,6-bisphosphate. D-Fructose 1,6-bisphosphate <=> Glycerone phosphate + D-Glyceraldehyde 3-phosphate (R01068, EC 4.1.2.13). Catalysed by fructose-bisphosphate aldolase, class II: fbaA (Q3V30_04040).
(4) D-Fructose 1,6-bisphosphate => D-Fructose 6-phosphate. D-Fructose 1,6-bisphosphate + H2O <=> D-Fructose 6-phosphate + Orthophosphate (R00762, EC 3.1.3.11). Catalysed by fructose-1,6-bisphosphatase II: glpX (Q3V30_20610); fructose-1,6-bisphosphatase I: fbp (Q3V30_18675).

Further reactions
- Glycine => L-Serine. 5,10-Methylenetetrahydrofolate + Glycine + H2O <=> Tetrahydrofolate + L-Serine (R00945, EC 2.1.2.1). Catalysed by glycine hydroxymethyltransferase: glyA (Q3V30_05555).
- 2-Phospho-D-glycerate <=> Phosphoenolpyruvate. 2-Phospho-D-glycerate <=> Phosphoenolpyruvate + H2O (R00658, EC 4.2.1.11). Catalysed by enolase 1/2/3: eno (Q3V30_04650).
- Phosphoenolpyruvate => Oxaloacetate. Orthophosphate + Oxaloacetate <=> H2O + Phosphoenolpyruvate + CO2 (R00345, EC 4.1.1.31). Catalysed by phosphoenolpyruvate carboxylase: ppc (Q3V30_20530).
- Oxaloacetate => (S)-Malate. (S)-Malate + NAD+ <=> Oxaloacetate + NADH + H+ (R00342, EC 1.1.1.37). Catalysed by malate dehydrogenase: mdh (Q3V30_02435).
- Acetate <=> Acetyl phosphate. ATP + Acetate <=> ADP + Acetyl phosphate (R00315, EC 2.7.2.1). Catalysed by acetate kinase: ackA (Q3V30_06650).
- Acetyl phosphate <=> Acetyl-CoA. Acetyl-CoA + Orthophosphate <=> CoA + Acetyl phosphate (R00230, EC 2.3.1.8). Catalysed by phosphate acetyltransferase: pta (Q3V30_06645).
- Acetate <=> Acetyl-CoA. ATP + Acetate + CoA <=> AMP + Diphosphate + Acetyl-CoA (R00235, EC 6.2.1.1). Catalysed by acetyl-CoA synthetase: acs (Q3V30_19185).
- (2R)-O-Phospho-3-sulfolactate => (2R)-3-Sulfolactate. (2R)-O-Phospho-3-sulfolactate + H2O <=> (2R)-3-Sulfolactate + Orthophosphate (R05789, EC 3.1.3.71). Catalysed by 2-phosphosulfolactate phosphatase: Q3V30_18445.
- (2R)-3-Sulfolactate => 3-Sulfopyruvate. (2R)-3-Sulfolactate + NAD+ <=> 3-Sulfopyruvate + NADH + H+ (R07136, EC 1.1.1.37). Catalysed by malate dehydrogenase: mdh.
- D-Fructose 6-phosphate => D-Fructose 1,6-bisphosphate. ATP + D-Fructose 6-phosphate <=> ADP + D-Fructose 1,6-bisphosphate (R00756, EC 2.7.1.11). Catalysed by 6-phosphofructokinase 1: pfkA (Q3V30_20695).
- L-Serine => 5,10-Methylenetetrahydromethanopterin. L-Serine + 5,6,7,8-Tetrahydromethanopterin <=> 5,10-Methylenetetrahydromethanopterin + Glycine + H2O (R09099, EC 2.1.2.1). Catalysed by glycine hydroxymethyltransferase: glyA.
- 2-Phospho-D-glycerate <=> 3-Phospho-D-glycerate (R01518, EC 5.4.2.11). Catalysed by 2,3-bisphosphoglycerate-dependent phosphoglycerate mutase: gpmA (Q3V30_14865); 2,3-bisphosphoglycerate-dependent phosphoglycerate mutase: gpmB (Q3V30_18055).
- Formate => CO2. Formate + NAD+ <=> H+ + CO2 + NADH (R00519, EC 1.17.1.9). Catalysed by formate dehydrogenase major subunit: fdhF (Q3V30_10150); formate dehydrogenase iron-sulfur subunit: fdxH (Q3V30_00140); formate dehydrogenase subunit gamma: fdoI (Q3V30_00135).
- Pyruvate => Phosphoenolpyruvate. ATP + Pyruvate + H2O <=> AMP + Phosphoenolpyruvate + Orthophosphate (R00199, EC 2.7.9.2). Catalysed by pyruvate, water dikinase: ppsA (Q3V30_09225).
- Formaldehyde => Formate. Formaldehyde + NAD+ + H2O <=> Formate + NADH + H+ (R00604, EC 1.2.1.46). Catalysed by glutathione-independent formaldehyde dehydrogenase: Q3V30_12415.
- Formaldehyde <=> S-(Hydroxymethyl)glutathione. Glutathione + Formaldehyde <=> S-(Hydroxymethyl)glutathione (R06982, EC 4.4.1.22). Catalysed by S-(hydroxymethyl)glutathione synthase: gfa (Q3V30_21935).
- S-(Hydroxymethyl)glutathione => S-Formylglutathione. S-(Hydroxymethyl)glutathione + NAD+ <=> S-Formylglutathione + NADH + H+ (R06983, EC 1.1.1.284). Catalysed by S-(hydroxymethyl)glutathione dehydrogenase / alcohol dehydrogenase: Q3V30_03335, Q3V30_07090, Q3V30_21930.
- S-Formylglutathione => Formate. S-Formylglutathione + H2O <=> Formate + Glutathione (R00527, EC 3.1.2.12). Catalysed by S-formylglutathione hydrolase: fghA (Q3V30_07085).

Modules complete in this genome
- Serine biosynthesis, glycerate-3P => serine (M00020)
